Ligases: forming carbon-sulfur bonds (EC 6.2) in the metabolic network seed_Seed224324_1 of Aquifex aeolicus (strain VF5)

- Succinate:CoA ligase (ADP-forming) (rxn00285): succinyl-CoA + ADP + phosphate <=> CoA + ATP + succinate [cytoplasm]. Genes: peg.1312. EC 6.2.1.5
- 6-Carboxyhyxanoate:CoA ligase (AMP-forming) (rxn02296): CoA + ATP + heptanedioate => diphosphate + AMP + 6-carboxyhexanoyl-CoA [cytoplasm]. Genes: peg.1156. EC 6.2.1.14
